Folate biosynthesis - Lactiplantibacillus plantarum JDM1
KEGG pathway lpj00790
Organism: Lactiplantibacillus plantarum JDM1 (Prokaryotes > Bacteria > Bacilli > Lactiplantibacillus)
Genes are placed on KEGG's reference pathway by orthology. The organism may not use every step.
Class: Metabolism > Metabolism of cofactors and vitamins

[Molybdenum cofactor biosynthesis, GTP => molybdenum cofactor (module M00880, complete in this genome)]
(1) GTP => (8S)-3',8-Cyclo-7,8-dihydroguanosine 5'-triphosphate. GTP + S-Adenosyl-L-methionine + Reduced acceptor <=> (8S)-3',8-Cyclo-7,8-dihydroguanosine 5'-triphosphate + 5'-Deoxyadenosine + L-Methionine + Acceptor (R09394, EC 4.1.99.22). Catalysed by GTP 3',8-cyclase: moaA (JDM1_1236).
(2) (8S)-3',8-Cyclo-7,8-dihydroguanosine 5'-triphosphate => Precursor Z. (8S)-3',8-Cyclo-7,8-dihydroguanosine 5'-triphosphate + H2O <=> Precursor Z + Diphosphate (R11372, EC 4.6.1.17). Catalysed by cyclic pyranopterin monophosphate synthase: moaC (JDM1_1248).
(3) Precursor Z => Molybdopterin. Precursor Z + 2 Thiocarboxy-[sulfur-carrier protein] <=> Molybdopterin + 2 Sulfur-carrier protein (R09395, EC 2.8.1.12). Catalysed by molybdopterin synthase catalytic subunit: moaE (JDM1_1234).
(4) Molybdopterin => Adenylated molybdopterin. ATP + Molybdopterin <=> Diphosphate + Adenylated molybdopterin (R09726, EC 2.7.7.75). Catalysed by molybdopterin adenylyltransferase: moaB (JDM1_1251).
(5) Adenylated molybdopterin => Molybdoenzyme molybdenum cofactor. Adenylated molybdopterin + Molybdate <=> Molybdoenzyme molybdenum cofactor + AMP + H2O (R09735, EC 2.10.1.1). Catalysed by molybdopterin molybdotransferase: moeA (JDM1_1250).

[Tetrahydrofolate biosynthesis, GTP => THF (module M00126, partly present)]
(1) GTP => Formamidopyrimidine nucleoside triphosphate. GTP + H2O <=> Formamidopyrimidine nucleoside triphosphate (R00428, EC 3.5.4.16). Catalysed by GTP cyclohydrolase IA: folE (JDM1_2649).
(2) Formamidopyrimidine nucleoside triphosphate => 2,5-Diaminopyrimidine nucleoside triphosphate. Formamidopyrimidine nucleoside triphosphate + H2O <=> 2,5-Diaminopyrimidine nucleoside triphosphate + Formate (R05046, EC 3.5.4.16). Catalysed by GTP cyclohydrolase IA: folE.
(3) 2,5-Diaminopyrimidine nucleoside triphosphate <=> 2,5-Diamino-6-(5'-triphosphoryl-3',4'-trihydroxy-2'-oxopentyl)-amino-4-oxopyrimidine (R05048, EC 3.5.4.16). Catalysed by GTP cyclohydrolase IA: folE.
(4) 2,5-Diamino-6-(5'-triphosphoryl-3',4'-trihydroxy-2'-oxopentyl)-amino-4-oxopyrimidine => 7,8-Dihydroneopterin 3'-triphosphate. 7,8-Dihydroneopterin 3'-triphosphate + H2O <=> 2,5-Diamino-6-(5'-triphosphoryl-3',4'-trihydroxy-2'-oxopentyl)-amino-4-oxopyrimidine (R04639, EC 3.5.4.16). Catalysed by GTP cyclohydrolase IA: folE.
(5) 7,8-Dihydroneopterin 3'-triphosphate => Dihydroneopterin phosphate. Reaction R04638. No gene is listed for this step.
(6) Dihydroneopterin phosphate => 7,8-Dihydroneopterin. Reaction R04621. No gene is listed for this step.
(7) 7,8-Dihydroneopterin => 6-(Hydroxymethyl)-7,8-dihydropterin. 7,8-Dihydroneopterin <=> Glycolaldehyde + 6-(Hydroxymethyl)-7,8-dihydropterin (R03504, EC 4.1.2.25). Catalysed by 7,8-dihydroneopterin aldolase/epimerase/oxygenase: folB (JDM1_2651).
(8) 6-(Hydroxymethyl)-7,8-dihydropterin => 6-Hydroxymethyl-7,8-dihydropterin diphosphate. ATP + 6-(Hydroxymethyl)-7,8-dihydropterin <=> AMP + 6-Hydroxymethyl-7,8-dihydropterin diphosphate (R03503, EC 2.7.6.3). Catalysed by 2-amino-4-hydroxy-6-hydroxymethyldihydropteridine diphosphokinase: folK (JDM1_2650).
(9) From the product of step 7: 6-(Hydroxymethyl)-7,8-dihydropterin => Dihydropteroate. 6-(Hydroxymethyl)-7,8-dihydropterin + 4-Aminobenzoate <=> Dihydropteroate + H2O (R03066, EC 2.5.1.15). Catalysed by dihydropteroate synthase: JDM1_2646.
(10) From the product of step 8: 6-Hydroxymethyl-7,8-dihydropterin diphosphate => Dihydropteroate. 6-Hydroxymethyl-7,8-dihydropterin diphosphate + 4-Aminobenzoate <=> Diphosphate + Dihydropteroate (R03067, EC 2.5.1.15). Catalysed by dihydropteroate synthase: JDM1_2646.
(11) Dihydropteroate => Dihydrofolate. ATP + Dihydropteroate + L-Glutamate <=> ADP + Orthophosphate + Dihydrofolate (R02237, EC 6.3.2.12, 6.3.2.17). Catalysed by dihydrofolate synthase / folylpolyglutamate synthase: folC1 (JDM1_1941), folC2 (JDM1_2648).
(12) Dihydrofolate <=> Tetrahydrofolate. Tetrahydrofolate + NAD+ <=> Dihydrofolate + NADH + H+ (R00936, EC 1.5.1.3). Catalysed by dihydrofolate reductase: dfrA (JDM1_1571). Alternatively: Tetrahydrofolate + NADP+ <=> Dihydrofolate + NADPH + H+ (R00939, EC 1.5.1.3). Catalysed by dihydrofolate reductase: dfrA.

[Further reactions]
- GTP => 2,5-Diamino-6-(5-phospho-D-ribosylamino)pyrimidin-4(3H)-one. GTP + 4 H2O <=> Formate + 2,5-Diamino-6-(5-phospho-D-ribosylamino)pyrimidin-4(3H)-one + 2 Orthophosphate (R00425, EC 3.5.4.25). Catalysed by 3,4-dihydroxy 2-butanone 4-phosphate synthase / GTP cyclohydrolase II: ribA (JDM1_1200).
- 7,8-Dihydroneopterin 3'-triphosphate => 6-Carboxy-5,6,7,8-tetrahydropterin. 7,8-Dihydroneopterin 3'-triphosphate + H2O <=> 6-Carboxy-5,6,7,8-tetrahydropterin + Acetaldehyde + Triphosphate (R09959, EC 4.1.2.50). Catalysed by 6-pyruvoyltetrahydropterin/6-carboxytetrahydropterin synthase: JDM1_0062.
- 7,8-Dihydroneopterin 3'-triphosphate => 6-Pyruvoyltetrahydropterin. 7,8-Dihydroneopterin 3'-triphosphate <=> 6-Pyruvoyltetrahydropterin + Triphosphate (R04286, EC 4.2.3.12). Catalysed by 6-pyruvoyltetrahydropterin/6-carboxytetrahydropterin synthase: JDM1_0062.
- 7,8-Dihydroneopterin => 7,8-Dihydroxanthopterin. 7,8-Dihydroneopterin + Oxygen <=> 7,8-Dihydroxanthopterin + Formate + Glycolaldehyde (R11037, EC 1.13.11.81). Catalysed by 7,8-dihydroneopterin aldolase/epimerase/oxygenase: folB.
- 7,8-Dihydroneopterin <=> 7,8-Dihydromonapterin (R11073, EC 5.1.99.8). Catalysed by 7,8-dihydroneopterin aldolase/epimerase/oxygenase: folB.
- Dihydrofolate <=> Folate. Dihydrofolate + NAD+ <=> Folate + NADH + H+ (R02235, EC 1.5.1.3). Catalysed by dihydrofolate reductase: dfrA.
- Folate => Tetrahydrofolate. Tetrahydrofolate + 2 NAD+ <=> Folate + 2 NADH + 2 H+ (R00937, EC 1.5.1.3). Catalysed by dihydrofolate reductase: dfrA.
- Tetrahydrofolate <=> THF-L-glutamate. ATP + Tetrahydrofolate + L-Glutamate <=> ADP + Orthophosphate + THF-L-glutamate (R00942, EC 6.3.2.17). Catalysed by dihydrofolate synthase / folylpolyglutamate synthase: folC1, folC2.
- Folate => Tetrahydrofolate. Tetrahydrofolate + 2 NADP+ <=> Folate + 2 NADPH + 2 H+ (R00940, EC 1.5.1.3). Catalysed by dihydrofolate reductase: dfrA.
- Dihydrofolate <=> Folate. Dihydrofolate + NADP+ <=> Folate + NADPH + H+ (R02236, EC 1.5.1.3). Catalysed by dihydrofolate reductase: dfrA.
- 7,8-Dihydrobiopterin => Tetrahydrobiopterin. Tetrahydrobiopterin + NADP+ <=> 7,8-Dihydrobiopterin + NADPH + H+ (R11765, EC 1.5.1.3). Catalysed by dihydrofolate reductase: dfrA.
- Molybdoenzyme molybdenum cofactor => Guanylyl molybdenum cofactor. Molybdoenzyme molybdenum cofactor + GTP <=> Guanylyl molybdenum cofactor + Diphosphate (R11581, EC 2.7.7.77). Catalysed by molybdenum cofactor guanylyltransferase: mobA (JDM1_1247).
- THF-polyglutamate <=> THF-polyglutamate. ATP + THF-polyglutamate(n) + L-Glutamate <=> ADP + Orthophosphate + THF-polyglutamate(n+1) (R04241, EC 6.3.2.17). Catalysed by dihydrofolate synthase / folylpolyglutamate synthase: folC1, folC2.

[Compounds on the reference map, across all species]
GTP; Tetrahydrofolate; 5-Phospho-alpha-D-ribose 1-diphosphate; 4-Hydroxybenzoate; Chorismate; Glycolaldehyde; Dihydrobiopterin; Tetrahydrobiopterin; Dihydrofolate; Folate; 4-Aminobenzoate; Sepiapterin; Dihydropteroate; 5,6,7,8-Tetrahydromethanopterin; 6-(Hydroxymethyl)-7,8-dihydropterin; 2,5-Diamino-6-(5-phospho-D-ribosylamino)pyrimidin-4(3H)-one; Pyrimidodiazepine; 7,8-Dihydrobiopterin; THF-polyglutamate; 6-Pyruvoyltetrahydropterin; 6-Lactoyl-5,6,7,8-tetrahydropterin; 6-Hydroxymethyl-7,8-dihydropterin diphosphate; 7,8-Dihydroneopterin; 7,8-Dihydroneopterin 3'-triphosphate; Formamidopyrimidine nucleoside triphosphate; 2,5-Diaminopyrimidine nucleoside triphosphate; Molybdopterin; Dihydroneopterin phosphate; Neopterin; 7,8-Dihydromethanopterin; 2,5-Diamino-6-(5'-triphosphoryl-3',4'-trihydroxy-2'-oxopentyl)-amino-4-oxopyrimidine; Biopterin; THF-L-glutamate; 4-Amino-4-deoxychorismate; 4a-Hydroxytetrahydrobiopterin; 7-Cyano-7-carbaguanine; 7-Aminomethyl-7-carbaguanine; Molybdoenzyme molybdenum cofactor; Precursor Z; Tetrahydrosarcinapterin; Adenylated molybdopterin; Guanylyl molybdenum cofactor; 6-Carboxy-5,6,7,8-tetrahydropterin; 7-Carboxy-7-carbaguanine; L-threo-Tetrahydrobiopterin; 4-(beta-D-Ribofuranosyl)aniline 5'-phosphate; N-[(7,8-Dihydropterin-6-yl)methyl]-4-(beta-D-ribofuranosyl)aniline 5'-phosphate; 7,8-Dihydroneopterin 2'-phosphate; 7,8-Dihydroneopterin 2',3'-cyclic phosphate; 5,6,7,8-Tetrahydromonapterin; 7,8-Dihydromonapterin; 7,8-Dihydroxanthopterin; 7,8-Dihydromonapterin 3'-triphosphate; 4-(beta-D-Ribofuranosyl)phenol 5'-phosphate; (8S)-3',8-Cyclo-7,8-dihydroguanosine 5'-triphosphate; Cytidylyl molybdenum cofactor; Thio-molybdenum cofactor; 6-(1'-Hydroxy-2'-oxopropyl)-tetrahydropterin

[Modules complete in this genome]
- Molybdenum cofactor biosynthesis, GTP => molybdenum cofactor (M00880)

[Related pathways]
- Purine metabolism; Benzoate degradation; Phenylalanine, tyrosine and tryptophan biosynthesis; One carbon pool by folate; Methane metabolism
